Ribosome - Bacteroides salyersiae
KEGG pathway bsal03010
Organism: Bacteroides salyersiae (Prokaryotes > Bacteria > Bacteroidota > Bacteroides)
Projected from a reference pathway through KEGG orthologs, so not all of it need apply to this organism.
Only part of this genome's gene assignments is listed here.
Class: Genetic Information Processing > Translation

[Genes]
- rplA (K6V25_02065): large subunit ribosomal protein L1 [K02863]
- rplJ (K6V25_02060): large subunit ribosomal protein L10 [K02864]
- rplK (K6V25_02070): large subunit ribosomal protein L11 [K02867]
- rplN (K6V25_01955): large subunit ribosomal protein L14 [K02874]
- rplO (K6V25_01910): large subunit ribosomal protein L15 [K02876]
- rplP (K6V25_01970): large subunit ribosomal protein L16 [K02878]
- rplQ (K6V25_01865): large subunit ribosomal protein L17 [K02879]
- rplR (K6V25_01925): large subunit ribosomal protein L18 [K02881]
- rplB (K6V25_01990): large subunit ribosomal protein L2 [K02886]
- rplT (K6V25_12085): large subunit ribosomal protein L20 [K02887]
- rplU (K6V25_09215): large subunit ribosomal protein L21 [K02888]
- rplV (K6V25_01980): large subunit ribosomal protein L22 [K02890]
- rplW (K6V25_01995): large subunit ribosomal protein L23 [K02892]
- rplX (K6V25_01950): large subunit ribosomal protein L24 [K02895]
- rpmA (K6V25_09210): large subunit ribosomal protein L27 [K02899]
- rpmB (K6V25_15735): large subunit ribosomal protein L28 [K02902]
- rpmC (K6V25_01965): large subunit ribosomal protein L29 [K02904]
- rplC (K6V25_02005): large subunit ribosomal protein L3 [K02906]
- rpmD (K6V25_01915): large subunit ribosomal protein L30 [K02907]
- rpmF (K6V25_01435): large subunit ribosomal protein L32 [K02911]
- rpmG (K6V25_15730): large subunit ribosomal protein L33 [K02913]
- rpmH (K6V25_06260): large subunit ribosomal protein L34 [K02914]
- rpmI (K6V25_12080): large subunit ribosomal protein L35 [K02916]
- ykgO (K6V25_01890): large subunit ribosomal protein L36 [K02919]
- rplD (K6V25_02000): large subunit ribosomal protein L4 [K02926]
- rplE (K6V25_01945): large subunit ribosomal protein L5 [K02931]
- rplL (K6V25_02055): large subunit ribosomal protein L7/L12 [K02935]
- rplI (K6V25_00065): large subunit ribosomal protein L9 [K02939]
- rpsA (K6V25_09415): small subunit ribosomal protein S1 [K02945]
- rpsK (K6V25_01880): small subunit ribosomal protein S11 [K02948]
- rpsL (K6V25_02025): small subunit ribosomal protein S12 [K02950]
- rpsM (K6V25_01885): small subunit ribosomal protein S13 [K02952]
- rpsN (K6V25_01940): small subunit ribosomal protein S14 [K02954]
- rpsO (K6V25_03020): small subunit ribosomal protein S15 [K02956]
- K6V25_16710: 30S ribosomal protein S16 [K02959]
- rpsQ (K6V25_01960): small subunit ribosomal protein S17 [K02961]
- rpsR (K6V25_00070): small subunit ribosomal protein S18 [K02963]
- rpsS (K6V25_01985): small subunit ribosomal protein S19 [K02965]
- rpsB (K6V25_00970): small subunit ribosomal protein S2 [K02967]
- rpsU (K6V25_02125): small subunit ribosomal protein S21 [K02970]
- rpsC (K6V25_01975): small subunit ribosomal protein S3 [K02982]
- rpsD (K6V25_01875): small subunit ribosomal protein S4 [K02986]
- rpsE (K6V25_01920): small subunit ribosomal protein S5 [K02988]
- rpsF (K6V25_00075): small subunit ribosomal protein S6 [K02990]
- rpsG (K6V25_02020): small subunit ribosomal protein S7 [K02992]
- rpsH (K6V25_01935): small subunit ribosomal protein S8 [K02994]
- rpsI (K6V25_00975): small subunit ribosomal protein S9 [K02996]
